Organism: Malus domestica
Source: MapMan bin assignment (PLAZA 5.0)

Genes assigned to this bin (1):
- MD05G1313300

MapMan bin: Cell cycle organisation > mitosis and meiosis > meiotic recombination > meiotic initiation > chromosome axis protein (ASY4)
Identifier: 13.3.5.1.6
Parent bin: Cell cycle organisation > mitosis and meiosis > meiotic recombination > meiotic initiation
